Redox Metabolism in Pseudonocardia thermophila DSM 43832
Subsystem of EMBL GEMs Pseudonocardia thermophila DSM 43832, a genome-scale metabolic model of Pseudonocardia thermophila DSM 43832. It holds 7 reactions and 7 genes.
The model file names no subsystems; reactions are grouped by the subsystem or pathway that their identifiers have in BiGG, VMH, KEGG or MetaCyc, so a group may be only a fragment of its pathway.

1. BMNMSHS
   Mycothiol (reduced) + Bimane → 2 H+ + Bimane conjugated mycothiol (mtb)  (cytosol)

2. Cys-1D-myo-inositol 2-deoxy-D-glucopyranoside synthase
   ATP + L-Cysteine + 1D-myo-inositol 2-deoxy-D-glucopyranoside → AMP + 2 H+ + Diphosphate + Cys-1D-myo-inositol 2-deoxy-D-glucopyranoside  (cytosol)
   Genes: WP_073454903.1

3. Formyl coa hydrolase, EC 3.1.2.10
   Formyl-CoA + H2O → CoA + Formate + H+  (cytosol)
   Genes: WP_084755251.1

4. MYCTR
   NADP+ + 2 Mycothiol (reduced) ⇌ H+ + NADPH + Mycothiol (oxidized - dimer)  (cytosol)
   Genes: WP_073459792.1

5. MYCTR2
   Oxidized glutathione + 2 Mycothiol (reduced) ⇌ 2 Reduced glutathione + Mycothiol (oxidized - dimer)  (cytosol)
   Genes: WP_073459792.1

6. Peroxidase (multiple substrates), EC 1.11.1.7
   Hydrogen peroxide + Methanol → Formaldehyde + 2 H2O  (cytosol)
   Genes: WP_084754449.1

7. Aldehyde dehydrogenase  formaldehyde  NAD, EC 1.2.1.46
   Formaldehyde + H2O + NAD+ → Formate + 2 H+ + NADH  (cytosol)
   Genes: WP_073455481.1 or WP_073459432.1 or WP_073460046.1

Genes: WP_073455481.1, WP_073459432.1, WP_073460046.1, WP_073454903.1, WP_084755251.1, WP_073459792.1, WP_084754449.1